Organism: Lupinus albus
Source: MapMan bin assignment (PLAZA 5.0)

Genes assigned to this bin (1):
- Lalb_Chr23g0270351

MapMan bin: Carbohydrate metabolism > starch metabolism > degradation > hydrolysis and phosphorolysis > starch-debranching activities > isoamylase (ISA3)
Identifier: 3.2.3.3.2.1
Parent bin: Carbohydrate metabolism > starch metabolism > degradation > hydrolysis and phosphorolysis > starch-debranching activities
